Organism: Sulfuritortus calidifontis. Proteins placed by automatic annotation (unreviewed entries).

Sub-pathway: CMP-3-deoxy-D-manno-octulosonate from 3-deoxy-D-manno-octulosonate and CTP
Step 1 of 1: 3-deoxy-manno-octulosonate cytidylyltransferase (EC 2.7.7.38). Genes: kdsB (EDC61_101159, A0A4V2UR41)
  3-deoxy-alpha-D-manno-oct-2-ulosonate + CTP = CMP-3-deoxy-beta-D-manno-octulosonate + diphosphate [RHEA:23448]

Pathway: CMP-3-deoxy-D-manno-octulosonate biosynthesis (nucleotide-sugar biosynthesis) in Sulfuritortus calidifontis.
